Pathway: Folate biosynthesis - Thermococcus onnurineus
KEGG pathway ton00790
Organism: Thermococcus onnurineus (Prokaryotes > Archaea > Methanobacteriota > Thermococcus)
Derived from the reference map by orthology, which does not show that the pathway is active here.
Class: Metabolism > Metabolism of cofactors and vitamins

Molybdenum cofactor biosynthesis, GTP => molybdenum cofactor (module M00880, complete in this genome)
1) GTP => (8S)-3',8-Cyclo-7,8-dihydroguanosine 5'-triphosphate. GTP + S-Adenosyl-L-methionine + Reduced acceptor <=> (8S)-3',8-Cyclo-7,8-dihydroguanosine 5'-triphosphate + 5'-Deoxyadenosine + L-Methionine + Acceptor (R09394, EC 4.1.99.22). Catalysed by GTP 3',8-cyclase: TON_1410.
2) (8S)-3',8-Cyclo-7,8-dihydroguanosine 5'-triphosphate => Precursor Z. (8S)-3',8-Cyclo-7,8-dihydroguanosine 5'-triphosphate + H2O <=> Precursor Z + Diphosphate (R11372, EC 4.6.1.17). Catalysed by cyclic pyranopterin monophosphate synthase: TON_0713.
3) Precursor Z => Molybdopterin. Precursor Z + 2 Thiocarboxy-[sulfur-carrier protein] <=> Molybdopterin + 2 Sulfur-carrier protein (R09395, EC 2.8.1.12). Catalysed by molybdopterin synthase catalytic subunit: TON_1620.
4) Molybdopterin => Adenylated molybdopterin. ATP + Molybdopterin <=> Diphosphate + Adenylated molybdopterin (R09726, EC 2.7.7.75). Catalysed by molybdopterin adenylyltransferase: TON_0690.
5) Adenylated molybdopterin => Molybdoenzyme molybdenum cofactor. Adenylated molybdopterin + Molybdate <=> Molybdoenzyme molybdenum cofactor + AMP + H2O (R09735, EC 2.10.1.1). Catalysed by molybdopterin molybdotransferase: TON_1091, TON_0691.

Further reactions
6-(Hydroxymethyl)-7,8-dihydropterin => 6-Hydroxymethyl-7,8-dihydropterin diphosphate. ATP + 6-(Hydroxymethyl)-7,8-dihydropterin <=> AMP + 6-Hydroxymethyl-7,8-dihydropterin diphosphate (R03503, EC 2.7.6.3). Catalysed by 2-amino-4-hydroxy-6-hydroxymethyldihydropteridine diphosphokinase: TON_1124.
6-(Hydroxymethyl)-7,8-dihydropterin => Dihydropteroate. 6-(Hydroxymethyl)-7,8-dihydropterin + 4-Aminobenzoate <=> Dihydropteroate + H2O (R03066, EC 2.5.1.15). Catalysed by dihydropteroate synthase: TON_0386.
6-Hydroxymethyl-7,8-dihydropterin diphosphate => Dihydropteroate. 6-Hydroxymethyl-7,8-dihydropterin diphosphate + 4-Aminobenzoate <=> Diphosphate + Dihydropteroate (R03067, EC 2.5.1.15). Catalysed by dihydropteroate synthase: TON_0386.
GTP => 2,5-Diamino-6-(5-phospho-D-ribosylamino)pyrimidin-4(3H)-one. GTP + 4 H2O <=> Formate + 2,5-Diamino-6-(5-phospho-D-ribosylamino)pyrimidin-4(3H)-one + 2 Orthophosphate (R00425, EC 3.5.4.25). Catalysed by 3,4-dihydroxy 2-butanone 4-phosphate synthase / GTP cyclohydrolase II: TON_0608.
7,8-Dihydroneopterin 3'-triphosphate => 6-Carboxy-5,6,7,8-tetrahydropterin. 7,8-Dihydroneopterin 3'-triphosphate + H2O <=> 6-Carboxy-5,6,7,8-tetrahydropterin + Acetaldehyde + Triphosphate (R09959, EC 4.1.2.50). Catalysed by 6-pyruvoyltetrahydropterin/6-carboxytetrahydropterin synthase: TON_0927.
6-Carboxy-5,6,7,8-tetrahydropterin => 7-Carboxy-7-carbaguanine. 6-Carboxy-5,6,7,8-tetrahydropterin <=> 7-Carboxy-7-carbaguanine + Ammonia (R10002, EC 4.3.99.3). Catalysed by 7-carboxy-7-deazaguanine synthase: TON_0458.
7-Carboxy-7-carbaguanine => 7-Cyano-7-carbaguanine. 2 ATP + Ammonia + 7-Carboxy-7-carbaguanine <=> 2 AMP + 2 Diphosphate + 7-Cyano-7-carbaguanine (R09978, EC 6.3.4.20). Catalysed by 7-cyano-7-deazaguanine synthase: TON_1263.
7,8-Dihydroneopterin 3'-triphosphate => 6-Pyruvoyltetrahydropterin. 7,8-Dihydroneopterin 3'-triphosphate <=> 6-Pyruvoyltetrahydropterin + Triphosphate (R04286, EC 4.2.3.12). Catalysed by 6-pyruvoyltetrahydropterin/6-carboxytetrahydropterin synthase: TON_0927.
GTP => 7,8-Dihydroneopterin 2',3'-cyclic phosphate. GTP + H2O <=> 7,8-Dihydroneopterin 2',3'-cyclic phosphate + Formate + Diphosphate (R10348, EC 3.5.4.39). Catalysed by GTP cyclohydrolase IV: TON_0757.
Dihydroneopterin phosphate => 6-(Hydroxymethyl)-7,8-dihydropterin. Dihydroneopterin phosphate <=> 6-(Hydroxymethyl)-7,8-dihydropterin + Glycolaldehyde phosphate (R11718, EC 4.1.2.59). Catalysed by dihydroneopterin phosphate aldolase: TON_0580.
4-(beta-D-Ribofuranosyl)aniline 5'-phosphate + 6-Hydroxymethyl-7,8-dihydropterin diphosphate => N-[(7,8-Dihydropterin-6-yl)methyl]-4-(beta-D-ribofuranosyl)aniline 5'-phosphate. 6-Hydroxymethyl-7,8-dihydropterin diphosphate + 4-(beta-D-Ribofuranosyl)aniline 5'-phosphate <=> N-[(7,8-Dihydropterin-6-yl)methyl]-4-(beta-D-ribofuranosyl)aniline 5'-phosphate + Diphosphate (R10339, EC 2.5.1.105). Catalysed by 7,8-dihydropterin-6-yl-methyl-4-(beta-D-ribofuranosyl)aminobenzene 5'-phosphate synthase: TON_0357.
Molybdoenzyme molybdenum cofactor => Guanylyl molybdenum cofactor. Molybdoenzyme molybdenum cofactor + GTP <=> Guanylyl molybdenum cofactor + Diphosphate (R11581, EC 2.7.7.77). Catalysed by molybdenum cofactor guanylyltransferase: TON_0264, TON_1581.
5-Phospho-alpha-D-ribose 1-diphosphate + 4-Hydroxybenzoate => 4-(beta-D-Ribofuranosyl)phenol 5'-phosphate. 5-Phospho-alpha-D-ribose 1-diphosphate + 4-Hydroxybenzoate <=> 4-(beta-D-Ribofuranosyl)phenol 5'-phosphate + CO2 + Diphosphate (R11102, EC 2.4.2.54). Catalysed by beta-ribofuranosylaminobenzene 5'-phosphate synthase: TON_0388.

Modules complete in this genome
Molybdenum cofactor biosynthesis, GTP => molybdenum cofactor (M00880)
